S-adenosylmethioninamine biosynthesis in Dethiosulfatarculus sandiegensis

Class: Amine and polyamine biosynthesis. Proteins placed by automatic annotation (unreviewed entries).

Sub-pathway: S-adenosylmethioninamine from S-adenosyl-L-methionine
Step 1 of 1: adenosylmethionine decarboxylase (EC 4.1.1.50). Genes: speH (X474_27820, A0A0D2G6Z2)
  S-adenosyl-L-methionine + H(+) = S-adenosyl 3-(methylsulfanyl)propylamine + CO2 [RHEA:15981]
